Organism: Streptococcus symci. Proteins placed by automatic annotation (unreviewed entries).

Sub-pathway: D-fructose 6-phosphate from N-acetylneuraminate
Step 3 of 5: N-acylglucosamine-6-phosphate 2-epimerase (EC 5.1.3.9). Genes: nanE (FJN11_10625, A0A501P7Y4)
  an N-acyl-D-glucosamine 6-phosphate = an N-acyl-D-mannosamine 6-phosphate [RHEA:23932]
Step 5 of 5: glucosamine-6-phosphate deaminase (EC 3.5.99.6). Genes: nagB (FJN11_05770, A0A501P8Z5)
  alpha-D-glucosamine 6-phosphate + H2O = beta-D-fructose 6-phosphate + NH4(+) [RHEA:12172]

Pathway: N-acetylneuraminate degradation (amino-sugar metabolism) in Streptococcus symci.
